Glutamate metabolism in Bifidobacterium kashiwanohense DSM 21854
Subsystem of AGORA2 Bifidobacterium kashiwanohense DSM 21854, a genome-scale metabolic model of Bifidobacterium kashiwanohense DSM 21854, version 2.01. It holds 5 reactions and 8 genes.

reaction | equation | compartment | EC | gene rule | PMID
GLUR: glutamate racemase | D-Glutamate <-> L-glutamate | cytosol | 5.1.1.3 | g.239945.CDS.268 or g.239945.CDS.12 | -
GLNS: Glutamine Synthetase | ATP + L-glutamate + Ammonium -> ADP + L-glutamine + proton + hydrogenphosphate | cytosol | 6.3.1.2 | g.239945.CDS.842 or g.239945.CDS.1935 | -
GLUN: glutaminase | L-glutamine + Water -> L-glutamate + Ammonium | cytosol | 1.4.1.13, 1.4.7.1, 3.5.1.2, 3.5.1.38, 4.3.3.6, 6.3.4.2, 6.3.5.2, 6.3.5.4, 6.3.5.5 | g.239945.CDS.1075 | -
GLUDy: glutamate dehydrogenase (NADP) | L-glutamate + Water + Nicotinamide adenine dinucleotide phosphate <-> 2-Oxoglutarate + proton + Nicotinamide adenine dinucleotide phosphate - reduced + Ammonium | cytosol | 1.4.1.4 | g.239945.CDS.1858 | -
GLUOX: L-Glutamate:NADP+ oxidoreductase (transaminating) | 2 L-glutamate + Nicotinamide adenine dinucleotide phosphate <-> 2-Oxoglutarate + L-glutamine + proton + Nicotinamide adenine dinucleotide phosphate - reduced | cytosol | 1.4.1.13 | g.239945.CDS.1219 and g.239945.CDS.1094 | -

Genes: g.239945.CDS.842, g.239945.CDS.1935, g.239945.CDS.1858, g.239945.CDS.1075, g.239945.CDS.1219, g.239945.CDS.1094, g.239945.CDS.268, g.239945.CDS.12